Pathway: Pantothenate and CoA biosynthesis - Faecalibacterium prausnitzii SL3/3
KEGG pathway fpa00770
Organism: Faecalibacterium prausnitzii SL3/3 (Prokaryotes > Bacteria > Clostridia > Faecalibacterium)
Projected from a reference pathway through KEGG orthologs, so not all of it need apply to this organism.
Class: Metabolism > Metabolism of cofactors and vitamins

[Coenzyme A biosynthesis, pantothenate => CoA (module M00120, complete in this genome)]
Step 1: Pantothenate => D-4'-Phosphopantothenate. ATP + Pantothenate <=> ADP + D-4'-Phosphopantothenate (R03018, EC 2.7.1.33). Catalysed by type III pantothenate kinase: FPR_08490, FPR_13620.
Step 2: D-4'-Phosphopantothenate => (R)-4'-Phosphopantothenoyl-L-cysteine. CTP + D-4'-Phosphopantothenate + L-Cysteine <=> CMP + Diphosphate + (R)-4'-Phosphopantothenoyl-L-cysteine (R04231, EC 6.3.2.5). Catalysed by phosphopantothenoylcysteine decarboxylase / phosphopantothenate---cysteine ligase: FPR_13630.
Step 3: (R)-4'-Phosphopantothenoyl-L-cysteine => Pantetheine 4'-phosphate. (R)-4'-Phosphopantothenoyl-L-cysteine <=> Pantetheine 4'-phosphate + CO2 (R03269, EC 4.1.1.36). Catalysed by phosphopantothenoylcysteine decarboxylase / phosphopantothenate---cysteine ligase: FPR_13630.
Step 4: Pantetheine 4'-phosphate <=> Dephospho-CoA. ATP + Pantetheine 4'-phosphate <=> Diphosphate + Dephospho-CoA (R03035, EC 2.7.7.3). Catalysed by pantetheine-phosphate adenylyltransferase: FPR_29570.
Step 5: Dephospho-CoA => CoA. ATP + Dephospho-CoA <=> ADP + CoA (R00130, EC 2.7.1.24). Catalysed by dephospho-CoA kinase: FPR_28920.

[Further reactions]
2-Dehydropantoate <=> (R)-Pantoate. (R)-Pantoate + NADP+ <=> 2-Dehydropantoate + NADPH + H+ (R02472, EC 1.1.1.169). Catalysed by 2-dehydropantoate 2-reductase: FPR_07120.
L-Valine <=> 3-Methyl-2-oxobutanoic acid. L-Valine + 2-Oxoglutarate <=> 3-Methyl-2-oxobutanoic acid + L-Glutamate (R01214, EC 2.6.1.42). Catalysed by branched-chain amino acid aminotransferase: FPR_18430.
CoA + Apo-[acyl-carrier protein] => Acyl-carrier protein + Adenosine 3',5'-bisphosphate. CoA + Apo-[acyl-carrier protein] <=> Adenosine 3',5'-bisphosphate + Acyl-carrier protein (R01625, EC 2.7.8.7). Catalysed by holo-[acyl-carrier protein] synthase: FPR_12020.
Pyruvate => (S)-2-Acetolactate. (S)-2-Acetolactate + CO2 <=> 2 Pyruvate (R00226, EC 2.2.1.6). Catalysed by acetolactate synthase I/II/III large subunit: FPR_15890; acetolactate synthase I/III small subunit: FPR_15900.
(S)-2-Acetolactate => (R)-2,3-Dihydroxy-3-methylbutanoate. (R)-2,3-Dihydroxy-3-methylbutanoate + NADP+ <=> (S)-2-Acetolactate + NADPH + H+ (R04439, EC 1.1.1.86). Catalysed by ketol-acid reductoisomerase: FPR_15910.
(R)-2,3-Dihydroxy-3-methylbutanoate => 3-Methyl-2-oxobutanoic acid. (R)-2,3-Dihydroxy-3-methylbutanoate <=> 3-Methyl-2-oxobutanoic acid + H2O (R04441, EC 4.2.1.9). Catalysed by dihydroxy-acid dehydratase: FPR_10410, FPR_15920.
Pantetheine => Pantetheine 4'-phosphate. ATP + Pantetheine <=> ADP + Pantetheine 4'-phosphate (R02971, EC 2.7.1.33). Catalysed by type III pantothenate kinase: FPR_08490, FPR_13620.
N-((R)-Pantothenoyl)-L-cysteine => (R)-4'-Phosphopantothenoyl-L-cysteine. ATP + N-((R)-Pantothenoyl)-L-cysteine <=> ADP + (R)-4'-Phosphopantothenoyl-L-cysteine (R04391, EC 2.7.1.33). Catalysed by type III pantothenate kinase: FPR_08490, FPR_13620.

[Modules complete in this genome]
Valine/isoleucine biosynthesis, pyruvate => valine / 2-oxobutanoate => isoleucine (M00019)
Coenzyme A biosynthesis, pantothenate => CoA (M00120)
